5-phospho-alpha-D-ribose 1-diphosphate biosynthesis in Cellulomonas uda

Class: Metabolic intermediate biosynthesis. Proteins placed by automatic annotation (unreviewed entries).

Sub-pathway: 5-phospho-alpha-D-ribose 1-diphosphate from D-ribose 5-phosphate (route I)
Step 1 of 1: ribose-phosphate diphosphokinase (EC 2.7.6.1). Genes: prs (CUD01_17060, A0A4Y3KBE7)
  D-ribose 5-phosphate + ATP = 5-phospho-alpha-D-ribose 1-diphosphate + AMP + H(+) [RHEA:15609]
